Pathway: Carbon fixation in photosynthetic organisms - Streptomyces deccanensis
KEGG pathway sdec00710
Organism: Streptomyces deccanensis (Prokaryotes > Bacteria > Actinomycetota > Streptomyces)
Genes are placed on KEGG's reference pathway by orthology. The organism may not use every step.
Class: Metabolism > Energy metabolism

CAM (Crassulacean acid metabolism), dark (module M00168, complete in this genome):
1) Phosphoenolpyruvate + CO2 => Oxaloacetate. Orthophosphate + Oxaloacetate <=> H2O + Phosphoenolpyruvate + CO2 (R00345, EC 4.1.1.31). Catalysed by phosphoenolpyruvate carboxylase: ppc (L3078_18960).
2) Oxaloacetate => (S)-Malate. (S)-Malate + NAD+ <=> Oxaloacetate + NADH + H+ (R00342, EC 1.1.1.37). Catalysed by malate dehydrogenase: L3078_28800.

Reductive pentose phosphate cycle (Calvin cycle) (module M00165, partly present):
1) CO2 + D-Ribulose 1,5-bisphosphate => 3-Phospho-D-glycerate. Reaction R00024. No gene is listed for this step.
2) 3-Phospho-D-glycerate => 3-Phospho-D-glyceroyl phosphate. ATP + 3-Phospho-D-glycerate <=> ADP + 3-Phospho-D-glyceroyl phosphate (R01512, EC 2.7.2.3). Catalysed by phosphoglycerate kinase: L3078_11400.
3) 3-Phospho-D-glyceroyl phosphate => D-Glyceraldehyde 3-phosphate. D-Glyceraldehyde 3-phosphate + Orthophosphate + NAD+ <=> 3-Phospho-D-glyceroyl phosphate + NADH + H+ (R01061, EC 1.2.1.12). Catalysed by glyceraldehyde 3-phosphate dehydrogenase (phosphorylating): gap (L3078_11405), gap (L3078_22020), gap (L3078_42945), L3078_04610.
4) D-Glyceraldehyde 3-phosphate <=> Glycerone phosphate (R01015, EC 5.3.1.1). Catalysed by triosephosphate isomerase (TIM): tpiA (L3078_11395).
5) D-Glyceraldehyde 3-phosphate + Glycerone phosphate => D-Fructose 1,6-bisphosphate. D-Fructose 1,6-bisphosphate <=> Glycerone phosphate + D-Glyceraldehyde 3-phosphate (R01068, EC 4.1.2.13). Catalysed by fructose-bisphosphate aldolase, class II: fbaA (L3078_25605), L3078_36680, L3078_04945.
6) D-Fructose 1,6-bisphosphate => D-Fructose 6-phosphate. D-Fructose 1,6-bisphosphate + H2O <=> D-Fructose 6-phosphate + Orthophosphate (R00762, EC 3.1.3.11). Catalysed by fructose-1,6-bisphosphatase II: glpX (L3078_29855).
7) D-Fructose 6-phosphate + D-Glyceraldehyde 3-phosphate <=> D-Erythrose 4-phosphate + D-Xylulose 5-phosphate (R01067, EC 2.2.1.1). Catalysed by transketolase: tkt (L3078_11275), L3078_16695, L3078_16700, L3078_37640, tkt (L3078_38460), L3078_39165, L3078_40245, L3078_40250, L3078_39160.
8) D-Erythrose 4-phosphate + Glycerone phosphate => Sedoheptulose 1,7-bisphosphate. Sedoheptulose 1,7-bisphosphate <=> Glycerone phosphate + D-Erythrose 4-phosphate (R01829, EC 4.1.2.13). Catalysed by fructose-bisphosphate aldolase, class II: fbaA, L3078_36680, L3078_04945.
9) From the product of step 7: D-Erythrose 4-phosphate + D-Fructose 6-phosphate => Sedoheptulose 7-phosphate + D-Glyceraldehyde 3-phosphate. Sedoheptulose 7-phosphate + D-Glyceraldehyde 3-phosphate <=> D-Erythrose 4-phosphate + D-Fructose 6-phosphate (R08575, EC 2.2.1.2). Catalysed by transaldolase: tal (L3078_11280).
10) From the product of step 8: Sedoheptulose 1,7-bisphosphate => Sedoheptulose 7-phosphate. Reaction R01845. No gene is listed for this step.
11) Sedoheptulose 7-phosphate + D-Glyceraldehyde 3-phosphate <=> D-Ribose 5-phosphate + D-Xylulose 5-phosphate (R01641, EC 2.2.1.1). Catalysed by transketolase: tkt, L3078_16695, L3078_16700, L3078_37640, L3078_39165, L3078_40245, L3078_40250, L3078_39160.
12) D-Ribose 5-phosphate <=> D-Ribulose 5-phosphate (R01056, EC 5.3.1.6). Catalysed by ribose 5-phosphate isomerase B: L3078_15825, L3078_02430.
13) From the product of step 11: D-Xylulose 5-phosphate => D-Ribulose 5-phosphate. D-Ribulose 5-phosphate <=> D-Xylulose 5-phosphate (R01529, EC 5.1.3.1). Catalysed by ribulose-phosphate 3-epimerase: rpe (L3078_08365).
14) D-Ribulose 5-phosphate => D-Ribulose 1,5-bisphosphate. Reaction R01523. No gene is listed for this step.

Further reactions:
- Pyruvate => Phosphoenolpyruvate. ATP + Pyruvate + Orthophosphate <=> AMP + Phosphoenolpyruvate + Diphosphate (R00206, EC 2.7.9.1). Catalysed by pyruvate, orthophosphate dikinase: ppdK (L3078_14995), ppdK (L3078_42815), L3078_01135.

Modules complete in this genome:
- CAM (Crassulacean acid metabolism), dark (M00168)
